A KEGG organism pathway
Organism: Rippkaea orientalis PCC 8801 (Prokaryotes > Bacteria > Cyanobacteriota > Rippkaea)
Derived from the reference map by orthology, which does not show that the pathway is active here.

Interactions and regulation (reference wiring, genes placed by orthology):
- Key: -> activation, -| inhibition, => induced expression, =| repressed expression, --- binding, -+- dissociation, ..> indirect effect, -/- lost interaction, ... state change.
- Orthophosphate is linked to PCC8801_3459 [phoR]/PCC8801_4093 [phoR] (relation type not given)
- PCC8801_3459 [phoR]/PCC8801_4093 [phoR] -> PCC8801_3460 [phoB]; PCC8801_0475 [phoB1]/PCC8801_1714 [phoB1] (phosphorylation)
- PCC8801_3460 [phoB] => PCC8801_1983 [ALP]
- PCC8801_0475 [phoB1]/PCC8801_1714 [phoB1] => PCC8801_1983 [ALP]; PCC8801_0884 [phoD]/PCC8801_4022 [phoD]
- Potassium cation -> PCC8801_0684 [kdpD]
- PCC8801_3128 [nblS] -> PCC8801_3989 [nblR] (phosphorylation)
- PCC8801_1303 [sasA] -> PCC8801_1936 [rpaA] (phosphorylation)
- Hydrogen is linked to the complex of PCC8801_3212 [hupU] + PCC8801_3213 [hupV] (relation type not given)
- the complex of PCC8801_0720 [pilJ]/PCC8801_4287 [pilJ] + PCC8801_4286 [pilI] -> PCC8801_0723 [pilG]/PCC8801_4284 [pilG]; PCC8801_0722 [pilH]/PCC8801_1234 [pilH]/PCC8801_4285 [pilH] (phosphorylation)
- the complex of PCC8801_0764 [cheA] + PCC8801_0763 [mcp] + PCC8801_0721 [cheW]/PCC8801_0767 [cheW] -> PCC8801_0765 [cheB]/PCC8801_4160 [cheB] (phosphorylation)
- PCC8801_0765 [cheB]/PCC8801_4160 [cheB] -| PCC8801_0763 [mcp] (demethylation)
- PCC8801_0766 [cheR] -> PCC8801_0763 [mcp] (methylation)
- the complex of PCC8801_3338 [pixI]/PCC8801_4018 [pixI] + PCC8801_3339 [pixJ]/PCC8801_3341 [pixJ]/PCC8801_4017 [pixJ] + PCC8801_3342 [pixL]/PCC8801_4016 [pixL] -> PCC8801_0761 [pixG] group (PCC8801_0761 [pixG], PCC8801_3316 [pixG], PCC8801_3336 [pixG], PCC8801_4019 [pixG]); PCC8801_3337 [pixH] (phosphorylation)
- the complex of PCC8801_1436 [wspA] + PCC8801_1438 [wspB]/PCC8801_2030 [wspD] + PCC8801_0407 [wspE] -> PCC8801_3754 [wspF] (phosphorylation)
- PCC8801_3754 [wspF] -| PCC8801_1436 [wspA] (demethylation)
- PCC8801_1484 [cph1]/PCC8801_4111 [cph1] -> PCC8801_4112 [rcp1] (phosphorylation)
- PCC8801_1437 [wspC] -> PCC8801_1436 [wspA] (methylation)

Genes:
- PCC8801_3459: histidine kinase [K07636; EC 2.7.13.3]
- PCC8801_4093: histidine kinase [K07636; EC 2.7.13.3]
- PCC8801_3460: two component transcriptional regulator, winged helix family [K07657]
- PCC8801_0475: two component transcriptional regulator, winged helix family [K07658]
- PCC8801_1714: response regulator receiver protein [K07658]
- PCC8801_1983: Alkaline phosphatase [K01077; EC 3.1.3.1]
- PCC8801_0884: alkaline phosphatase [K01113; EC 3.1.3.1]
- PCC8801_4022: phosphodiesterase/alkaline phosphatase D-like protein [K01113; EC 3.1.3.1]
- PCC8801_1024: phosphate binding protein [K02040]
- PCC8801_1692: phosphate-binding protein PstS-like protein [K02040]
- PCC8801_3296: phosphate ABC transporter, periplasmic phosphate-binding protein [K02040]
- PCC8801_3298: phosphate binding protein [K02040]
- PCC8801_4067: phosphate binding protein [K02040]
- PCC8801_2279: WD-40 repeat-containing protein [K04771; EC 3.4.21.107]
- PCC8801_0684: Osmosensitive K channel His kinase sensor [K07646; EC 2.7.13.3]
- PCC8801_1929: potassium-transporting ATPase, A subunit [K01546]
- PCC8801_1930: K+-transporting ATPase, B subunit [K01547; EC 7.2.2.6]
- PCC8801_1933: potassium-transporting ATPase, C subunit [K01548]
- PCC8801_0256: cytochrome oxidase assembly [K02259; EC 1.17.99.9]
- PCC8801_0003: chromosomal replication initiator protein DnaA [K02313]
- PCC8801_1541: hypothetical protein [K11327]
- PCC8801_1542: heavy metal efflux pump, CzcA family [K11326]
- PCC8801_1543: glycoside hydrolase family 24 [K11331; EC 3.2.1.17]
- PCC8801_3352: two component transcriptional regulator, winged helix family [K11521]
- PCC8801_3128: PAS/PAC sensor signal transduction histidine kinase [K07769; EC 2.7.13.3]
- PCC8801_3989: two component transcriptional regulator, winged helix family [K11332]
- PCC8801_1303: histidine kinase [K08479; EC 2.7.13.3]
- PCC8801_1936: two component transcriptional regulator, winged helix family [K10697]
- PCC8801_2302: two component transcriptional regulator, winged helix family [K11329]
- PCC8801_0976: protein of unknown function DUF470 [K14205; EC 2.3.2.3]
- PCC8801_1391: peptidase M15D vanX D-ala-D-ala dipeptidase [K08641; EC 3.4.13.22]
- PCC8801_2828: peptidase M15B and M15C DD-carboxypeptidase VanY/endolysin [K07260; EC 3.4.17.14]
- PCC8801_2893: Malate dehydrogenase (oxaloacetate-decarboxylating) [K00027; EC 1.1.1.38]
- PCC8801_2805: fatty acid desaturase [K10255; EC 1.14.19.23, 1.14.19.45]
- PCC8801_3498: fatty acid desaturase [K10255; EC 1.14.19.23, 1.14.19.45]
- PCC8801_1848: nitrogen regulatory protein P-II [K04751]
- PCC8801_0808: glutamine synthetase, type I [K01915; EC 6.3.1.2]
- PCC8801_0933: hypothetical protein [K02650]
- PCC8801_2522: pilin [K02650]
- PCC8801_3212: NADH ubiquinone oxidoreductase 20 kDa subunit [K23548; EC 1.12.99.6]
- PCC8801_3213: nickel-dependent hydrogenase large subunit [K23549; EC 1.12.99.6]
- PCC8801_0766: MCP methyltransferase, CheR-type with Tpr repeats [K00575; EC 2.1.1.80]
- PCC8801_0763: methyl-accepting chemotaxis sensory transducer [K03406]
- PCC8801_0721: CheW protein [K03408]
- PCC8801_0767: CheW protein [K03408]
- PCC8801_0764: CheA signal transduction histidine kinase [K03407; EC 2.7.13.3]
- PCC8801_0765: response regulator receiver modulated CheB methylesterase [K03412; EC 3.1.1.61, 3.5.1.44]
- PCC8801_4160: response regulator receiver modulated CheB methylesterase [K03412; EC 3.1.1.61, 3.5.1.44]
- PCC8801_0720: methyl-accepting chemotaxis sensory transducer [K02660]
- PCC8801_4287: methyl-accepting chemotaxis sensory transducer [K02660]
- PCC8801_4286: CheW protein [K02659]
- PCC8801_0723: response regulator receiver protein [K02657]
- PCC8801_4284: response regulator receiver protein [K02657]
- PCC8801_0722: response regulator receiver protein [K02658]
- PCC8801_1234: response regulator receiver protein [K02658]
- PCC8801_4285: response regulator receiver protein [K02658]
- PCC8801_3339: methyl-accepting chemotaxis sensory transducer with GAF sensor [K11525]
- PCC8801_3341: methyl-accepting chemotaxis sensory transducer with GAF sensor [K11525]
- PCC8801_4017: methyl-accepting chemotaxis sensory transducer with GAF sensor [K11525]
- PCC8801_3338: CheW protein [K11524]
- PCC8801_4018: CheW protein [K11524]
- PCC8801_3342: CheA signal transduction histidine kinase [K11526]
- PCC8801_4016: CheA signal transduction histidine kinase [K11526]
- PCC8801_0761: response regulator receiver protein [K11522]
- PCC8801_3316: response regulator receiver protein [K11522]
- PCC8801_3336: response regulator receiver protein [K11522]
- PCC8801_4019: response regulator receiver protein [K11522]
- PCC8801_3337: response regulator receiver protein [K11523]
- PCC8801_1437: MCP methyltransferase, CheR-type with Tpr repeats [K13486]
- PCC8801_1436: methyl-accepting chemotaxis sensory transducer [K13487]
- PCC8801_1438: CheW protein [K13488]
- PCC8801_2030: CheW protein [K13489]
- PCC8801_0407: CheA signal transduction histidine kinase [K13490]
- PCC8801_3754: response regulator receiver modulated CheB methylesterase [K13491; EC 3.1.1.61]
- PCC8801_1484: multi-sensor hybrid histidine kinase [K11354; EC 2.7.13.3]
- PCC8801_4111: multi-sensor signal transduction histidine kinase [K11354; EC 2.7.13.3]
- PCC8801_4112: response regulator receiver protein [K11355]
- PCC8801_1361: response regulator receiver protein [K11443]
- PCC8801_2999: TRAP dicarboxylate transporter-DctP subunit [K11688]
- PCC8801_3000: Tripartite ATP-independent periplasmic transporter DctQ component [K11689]
- PCC8801_3001: TRAP dicarboxylate transporter, DctM subunit [K11690]
- PCC8801_0890: transcriptional regulator, Crp/Fnr family [K10914]
- PCC8801_1167: cyclic nucleotide-binding protein [K10914]
- PCC8801_2804: cyclic nucleotide-binding protein [K10914]
- PCC8801_1435: Glutaminase [K01425; EC 3.5.1.2]
- PCC8801_3446: Glutaminase [K01425; EC 3.5.1.2]
- PCC8801_3302: GAF sensor hybrid histidine kinase [K11356; EC 2.7.13.3]
- PCC8801_1508: polysaccharide export protein [K01991]
- PCC8801_2513: polysaccharide export protein [K01991]
- PCC8801_3156: protein tyrosine phosphatase [K25307; EC 3.1.3.48]
- PCC8801_0463: UDP-N-acetylglucosamine 2-epimerase [K01791; EC 5.1.3.14]

The pathway described above: Two-component system - Rippkaea orientalis PCC 8801
KEGG pathway cyp02020
Class: Environmental Information Processing > Signal transduction
